Glycine, serine and threonine metabolism - Streptomyces tsukubensis
KEGG pathway stsu00260
Organism: Streptomyces tsukubensis (Prokaryotes > Bacteria > Actinomycetota > Streptomyces)
Projected from a reference pathway through KEGG orthologs, so not all of it need apply to this organism.
Only part of this genome's gene assignments is listed here.
Class: Metabolism > Amino acid metabolism

[Cysteine biosynthesis, homocysteine + serine => cysteine (module M00338, complete in this genome)]
1) L-Serine + L-Homocysteine => L-Cystathionine. L-Serine + L-Homocysteine <=> L-Cystathionine + H2O (R01290, EC 4.2.1.22). Catalysed by cystathionine beta-synthase: B7R87_11630.
2) L-Cystathionine <=> L-Cysteine. L-Cystathionine + H2O <=> L-Cysteine + Ammonia + 2-Oxobutanoate (R01001, EC 4.4.1.1). Catalysed by cystathionine gamma-lyase: B7R87_15890.

[Serine biosynthesis, glycerate-3P => serine (module M00020, partly present)]
1) 3-Phospho-D-glycerate <=> 3-Phosphonooxypyruvate. Reaction R01513.
2) 3-Phosphonooxypyruvate <=> O-Phospho-L-serine. O-Phospho-L-serine + 2-Oxoglutarate <=> 3-Phosphonooxypyruvate + L-Glutamate (R04173, EC 2.6.1.52). Catalysed by phosphoserine aminotransferase: B7R87_13310.
3) O-Phospho-L-serine => L-Serine. O-Phospho-L-serine + H2O <=> L-Serine + Orthophosphate (R00582, EC 3.1.3.3). Catalysed by phosphoserine phosphatase: B7R87_05750.

[Glycine cleavage system (module M00621, partly present)]
1) Glycine + Lipoylprotein => [Protein]-S8-aminomethyldihydrolipoyllysine + CO2. Reaction R03425.
2) [Protein]-S8-aminomethyldihydrolipoyllysine + Tetrahydrofolate <=> Dihydrolipoylprotein + 5,10-Methylenetetrahydrofolate + Ammonia (R04125, EC 2.1.2.10). Catalysed by glycine cleavage system T protein (aminomethyltransferase): B7R87_24390.
3) Dihydrolipoylprotein => Lipoylprotein. Dihydrolipoylprotein + NAD+ <=> Lipoylprotein + NADH + H+ (R03815, EC 1.8.1.4). Catalysed by dihydrolipoyl dehydrogenase: B7R87_07505.
4) From the substrate of step 2: Glycine + Tetrahydrofolate => Ammonia + 5,10-Methylenetetrahydrofolate. Glycine + Tetrahydrofolate + NAD+ <=> 5,10-Methylenetetrahydrofolate + Ammonia + CO2 + NADH + H+ (R01221, EC 1.4.1.27). Catalysed by dihydrolipoyl dehydrogenase: B7R87_07505; glycine cleavage system T protein (aminomethyltransferase): B7R87_24390.

[Further reactions]
  L-Aspartate 4-semialdehyde => L-2,4-Diaminobutanoate. L-Glutamate + L-Aspartate 4-semialdehyde <=> 2-Oxoglutarate + L-2,4-Diaminobutanoate (R06977, EC 2.6.1.76). Catalysed by diaminobutyrate-2-oxoglutarate transaminase: B7R87_06085.
  L-2,4-Diaminobutanoate => N(gamma)-Acetyldiaminobutyrate. L-2,4-Diaminobutanoate + Acetyl-CoA <=> N(gamma)-Acetyldiaminobutyrate + CoA (R06978, EC 2.3.1.178). Catalysed by L-2,4-diaminobutyric acid acetyltransferase: B7R87_06080.
  Glycine <=> L-2-Amino-3-oxobutanoic acid. Acetyl-CoA + Glycine <=> CoA + L-2-Amino-3-oxobutanoic acid (R00371, EC 2.3.1.29). Catalysed by glycine C-acetyltransferase: B7R87_00750.
  Glycine <=> Glyoxylate. Glycine + 2-Oxoglutarate <=> Glyoxylate + L-Glutamate (R00372, EC 2.6.1.44). Catalysed by alanine-glyoxylate transaminase / serine-glyoxylate transaminase / serine-pyruvate transaminase: B7R87_32640.
  Glycine => Guanidinoacetate. L-Arginine + Glycine <=> L-Ornithine + Guanidinoacetate (R00565, EC 2.1.4.1). Catalysed by glycine amidinotransferase: B7R87_06020.
  L-Serine <=> Hydroxypyruvate. L-Serine + Pyruvate <=> Hydroxypyruvate + L-Alanine (R00585, EC 2.6.1.51). Catalysed by alanine-glyoxylate transaminase / serine-glyoxylate transaminase / serine-pyruvate transaminase: B7R87_32640.
  L-Serine <=> Glycine. L-Serine + Glyoxylate <=> Hydroxypyruvate + Glycine (R00588, EC 2.6.1.45). Catalysed by alanine-glyoxylate transaminase / serine-glyoxylate transaminase / serine-pyruvate transaminase: B7R87_32640.
  L-Serine => L-Cysteine. L-Serine + Hydrogen sulfide <=> L-Cysteine + H2O (R00891, EC 4.2.1.22). Catalysed by cystathionine beta-synthase: B7R87_11630.
  L-Serine => L-Tryptophan. L-Serine + Indoleglycerol phosphate <=> L-Tryptophan + D-Glyceraldehyde 3-phosphate + H2O (R02722, EC 4.2.1.20). Catalysed by tryptophan synthase alpha chain: B7R87_00400, B7R87_06785; tryptophan synthase beta chain: B7R87_06790.
  D-Glycerate => 2-Phospho-D-glycerate. D-Glycerate + ATP <=> 2-Phospho-D-glycerate + ADP (R08572, EC 2.7.1.165). Catalysed by glycerate 2-kinase: B7R87_07325.
  2-Phospho-D-glycerate <=> 3-Phospho-D-glycerate (R01518, EC 5.4.2.11). Catalysed by 2,3-bisphosphoglycerate-dependent phosphoglycerate mutase: B7R87_14215.

[Modules complete in this genome]
  Ectoine biosynthesis, aspartate => ectoine (M00033)
  Cysteine biosynthesis, homocysteine + serine => cysteine (M00338)
